Choline metabolism in cancer - Zalophus californianus (California sea lion)
KEGG pathway zca05231
Organism: Zalophus californianus (California sea lion) (Eukaryotes > Animals > Mammals > Carnivora)
Projected from a reference pathway through KEGG orthologs, so not all of it need apply to this organism.
Class: Human Diseases > Cancer: overview

Interactions and regulation (reference wiring, genes placed by orthology)
Key: -> activation, -| inhibition, => induced expression, =| repressed expression, --- binding, -+- dissociation, ..> indirect effect, -/- lost interaction, ... state change.
EGF group (EGF, PDGFA, PDGFB, PDGFC) -> EGFR/PDGFRA/PDGFRB
EGFR/PDGFRA/PDGFRB -> GRB2; PIK3CB group (PIK3CB, PIK3CA, PIK3CD, PIK3R3, PIK3R2, PIK3R1)
GRB2 -> SOS2/SOS1
SOS2/SOS1 -> HRAS/KRAS/NRAS
HRAS/KRAS/NRAS -> RAF1; RALGDS/113938139 [RALGDS]
HRAS/KRAS/NRAS -> PLD2/PLD1; PLCG1 (indirect effect)
RAF1 -> PLD2/PLD1; CHKA/CHKB/113925380 [CHK] (indirect effect)
RAF1 -> MAP2K1/MAP2K2 (phosphorylation)
MAP2K1/MAP2K2 -> MAPK1/MAPK3 (phosphorylation)
MAPK1/MAPK3 -| PCYT1A/PCYT1B (phosphorylation)
MAPK1/MAPK3 => PLA2G4D group (PLA2G4D, PLA2G4F, PLA2G4E, PLA2G4A)
RALGDS/113938139 [RALGDS] -> MAPK8/MAPK10/MAPK9
RALGDS/113938139 [RALGDS] -> PLD2/PLD1; CHKA/CHKB/113925380 [CHK] (indirect effect)
MAPK8/MAPK10/MAPK9 -| PCYT1A/PCYT1B (phosphorylation)
MAPK8/MAPK10/MAPK9 => PLA2G4D group
PIK3CB group -> Phosphatidylinositol-3,4,5-trisphosphate
PIK3CB group -> CHKA/CHKB/113925380 [CHK]; PLD2/PLD1 (indirect effect)
Phosphatidylinositol-3,4,5-trisphosphate -> PDPK1
PDPK1 -> AKT1/AKT3/AKT2
AKT1/AKT3/AKT2 -| TSC1/TSC2 (phosphorylation)
RHEB -> MTOR
MTOR -> RPS6KB1/RPS6KB2 (phosphorylation)
MTOR -| EIF4EBP1/113912763 [EIF4EBP1]/113933743 [EIF4EBP1] (phosphorylation)
SP1 -> SLC5A7 group (SLC5A7, SLC44A2, SLC44A4, SLC44A5, SLC44A3, SLC22A2, SLC22A3, SLC22A4, SLC22A5, 113927692 [SLC22A1]) (indirect effect)
HIF1A -> CHKA/CHKB/113925380 [CHK] (indirect effect)
Phosphatidate -> RAF1; MTOR; PIP5K1A/PIP5K1C/PIP5K1B; RAC1 group (RAC1, RAC2, RAC3, 113919987 [RAC1])
RAC1 group -> WASF1/WASF2/WASF3 (indirect effect)
PIP5K1A/PIP5K1C/PIP5K1B -> WAS (indirect effect)
JUN/FOS -> CHKA/CHKB/113925380 [CHK] (indirect effect)
SP1 -> PLD2/PLD1 (indirect effect)
SP1 -> PCYT1A/PCYT1B (indirect effect)
Diacylglycerol -> PRKCA/PRKCB/PRKCG

Genes
PIP5K1A (113915808): phosphatidylinositol 4-phosphate 5-kinase type-1 alpha isoform X1 [K00889; EC 2.7.1.68]
PIP5K1C (113917055): phosphatidylinositol 4-phosphate 5-kinase type-1 gamma isoform X1 [K00889; EC 2.7.1.68]
PIP5K1B (113934319): phosphatidylinositol 4-phosphate 5-kinase type-1 beta isoform X1 [K00889; EC 2.7.1.68]
DGKI (113911297): diacylglycerol kinase iota isoform X1 [K00901; EC 2.7.1.107]
DGKB (113911867): diacylglycerol kinase beta isoform X1 [K00901; EC 2.7.1.107]
DGKZ (113913964): diacylglycerol kinase zeta [K00901; EC 2.7.1.107]
DGKG (113918297): diacylglycerol kinase gamma isoform X1 [K00901; EC 2.7.1.107]
DGKH (113919441): diacylglycerol kinase eta isoform X1 [K00901; EC 2.7.1.107]
DGKD (113919636): diacylglycerol kinase delta isoform X1 [K00901; EC 2.7.1.107]
DGKA (113921692): diacylglycerol kinase alpha isoform X1 [K00901; EC 2.7.1.107]
DGKQ (113924250): diacylglycerol kinase theta isoform X1 [K00901; EC 2.7.1.107]
DGKK (113931080): diacylglycerol kinase kappa [K00901; EC 2.7.1.107]
DGKE (113939161): diacylglycerol kinase epsilon [K00901; EC 2.7.1.107]
PIK3CB (113917022): phosphatidylinositol 4,5-bisphosphate 3-kinase catalytic subunit beta isoform isoform X1 [K00922; EC 2.7.1.153]
PIK3CA (113918898): phosphatidylinositol 4,5-bisphosphate 3-kinase catalytic subunit alpha isoform [K00922; EC 2.7.1.153]
PIK3CD (113924761): phosphatidylinositol 4,5-bisphosphate 3-kinase catalytic subunit delta isoform isoform X1 [K00922; EC 2.7.1.153]
PCYT1A (113917062): choline-phosphate cytidylyltransferase A [K00968; EC 2.7.7.15]
PCYT1B (113931382): choline-phosphate cytidylyltransferase B isoform X1 [K00968; EC 2.7.7.15]
CHPT1 (113922039): cholinephosphotransferase 1 isoform X1 [K00994; EC 2.7.8.2]
PLPP2 (113918263): phospholipid phosphatase 2 isoform X1 [K01080; EC 3.1.3.4, 3.1.3.113, 3.1.3.114, 3.1.3.115]
PLPP1 (113928744): phospholipid phosphatase 1 isoform X1 [K01080; EC 3.1.3.4, 3.1.3.113, 3.1.3.114, 3.1.3.115]
PLPP3 (113929726): phospholipid phosphatase 3 [K01080; EC 3.1.3.4, 3.1.3.113, 3.1.3.114, 3.1.3.115]
PLD2 (113908095): phospholipase D2 isoform X1 [K01115; EC 3.1.4.4]
PLD1 (113916642): phospholipase D1 isoform X1 [K01115; EC 3.1.4.4]
PLCG1 (113938304): LOW QUALITY PROTEIN: 1-phosphatidylinositol 4,5-bisphosphate phosphodiesterase gamma-1 [K01116; EC 3.1.4.11]
PIK3R3 (113911688): phosphatidylinositol 3-kinase regulatory subunit gamma isoform X1 [K02649]
PIK3R2 (113917179): phosphatidylinositol 3-kinase regulatory subunit beta [K02649]
PIK3R1 (113928897): phosphatidylinositol 3-kinase regulatory subunit alpha isoform X1 [K02649]
PRKCA (113939477): protein kinase C alpha type isoform X1 [K02677; EC 2.7.11.13]
HRAS (113914876): GTPase HRas isoform X1 [K02833]
SOS2 (113908972): son of sevenless homolog 2 isoform X1 [K03099]
SOS1 (113937127): son of sevenless homolog 1 isoform X1 [K03099]
EGF (113925832): pro-epidermal growth factor isoform X1 [K04357]
PDGFA (113933137): platelet-derived growth factor subunit A isoform X1 [K04359]
EGFR (113911010): epidermal growth factor receptor isoform X1 [K04361; EC 2.7.10.1]
PDGFRA (113925340): platelet-derived growth factor receptor alpha [K04363; EC 2.7.10.1]
GRB2 (113939579): growth factor receptor-bound protein 2 isoform X1 [K04364]
RAF1 (113916244): RAF proto-oncogene serine/threonine-protein kinase isoform X1 [K04366; EC 2.7.11.1]
MAP2K1 (113908979): dual specificity mitogen-activated protein kinase kinase 1 isoform X1 [K04368; EC 2.7.12.2]
MAP2K2 (113917006): dual specificity mitogen-activated protein kinase kinase 2 isoform X1 [K04369; EC 2.7.12.2]
MAPK1 (113912320): mitogen-activated protein kinase 1 [K04371; EC 2.7.11.24]
MAPK3 (113933258): mitogen-activated protein kinase 3 [K04371; EC 2.7.11.24]
FOS (113910278): proto-oncogene c-Fos [K04379]
113919987: Ras-related C3 botulinum toxin substrate 1 [K04392]
RAC1 (113932378): ras-related C3 botulinum toxin substrate 1 [K04392]
MAPK8 (113922602): mitogen-activated protein kinase 8 isoform X1 [K04440; EC 2.7.11.24]
MAPK10 (113925863): mitogen-activated protein kinase 10 isoform X1 [K04440; EC 2.7.11.24]
MAPK9 (113928769): mitogen-activated protein kinase 9 isoform X1 [K04440; EC 2.7.11.24]
JUN (113939569): transcription factor AP-1 [K04448]
AKT1 (113910017): RAC-alpha serine/threonine-protein kinase isoform X1 [K04456; EC 2.7.11.1]
AKT3 (113932035): RAC-gamma serine/threonine-protein kinase isoform X1 [K04456; EC 2.7.11.1]
AKT2 (113935537): RAC-beta serine/threonine-protein kinase isoform X1 [K04456; EC 2.7.11.1]
SP1 (113921297): transcription factor Sp1 [K04684]
RPS6KB1 (113908204): ribosomal protein S6 kinase beta-1 isoform X1 [K04688; EC 2.7.11.1]
RPS6KB2 (113914285): ribosomal protein S6 kinase beta-2 isoform X1 [K04688; EC 2.7.11.1]
PDGFRB (113929051): platelet-derived growth factor receptor beta isoform X1 [K05089; EC 2.7.10.1]
PDGFC (113925050): platelet-derived growth factor C isoform X1 [K05450]
WAS (113930794): wiskott-Aldrich syndrome protein [K05747]
WASF2 (113929518): WAS protein family, member 2 [K05748]
WASF1 (113926379): WAS protein family, member 1 [K05753]
WASF3 (113920579): WAS protein family, member 3 [K06083]
113909971: LOW QUALITY PROTEIN: acyl-protein thioesterase 1-like [K06128; EC 3.1.1.5]
LYPLA1 (113916875): acyl-protein thioesterase 1 isoform X1 [K06128; EC 3.1.1.5]
PDPK1 (113933750): 3-phosphoinositide-dependent protein kinase 1 [K06276; EC 2.7.11.1]
MTOR (113929550): serine/threonine-protein kinase mTOR isoform X1 [K07203; EC 2.7.11.1]
113912763: eukaryotic translation initiation factor 4E binding protein 1 [K07205]
EIF4EBP1 (113924910): eukaryotic translation initiation factor 4E-binding protein 1 [K07205]
113933743: eukaryotic translation initiation factor 4E binding protein 1 [K07205]
TSC1 (113934213): hamartin isoform X1 [K07206]
TSC2 (113933431): tuberin isoform X1 [K07207]
RHEB (113911233): GTP-binding protein Rheb [K07208]
KRAS (113921792): GTPase KRas isoform X1 [K07827]
NRAS (113931879): GTPase NRas [K07828]
RAC2 (113922696): ras-related C3 botulinum toxin substrate 2 isoform X1 [K07860]
RAC3 (113908122): ras-related C3 botulinum toxin substrate 3 isoform X1 [K07861]
113927692: MFS transporter, OCT family, solute carrier family 22 (organic cation transporter), member 1 [K08198]
SLC22A2 (113926212): MFS transporter, OCT family, solute carrier family 22 (organic cation transporter), member 2 [K08199]
SLC22A3 (113926538): MFS transporter, OCT family, solute carrier family 22 (organic cation transporter), member 3 [K08200]
SLC22A4 (113929623): MFS transporter, OCT family, solute carrier family 22 (organic cation transporter), member 4/5/21 [K08202]
SLC22A5 (113929946): MFS transporter, OCT family, solute carrier family 22 (organic cation transporter), member 4/5/21 [K08202]
HIF1A (113908556): hypoxia-inducible factor 1-alpha isoform X1 [K08268]
RALGDS (113934764): ral guanine nucleotide dissociation stimulator [K08732]
113938139: ral guanine nucleotide dissociation stimulator [K08732]
CHKA (113913857): choline kinase alpha isoform X1 [K14156; EC 2.7.1.32, 2.7.1.82]
CHKB (113922399): choline/ethanolamine kinase isoform X1 [K14156; EC 2.7.1.32, 2.7.1.82]
113925380: LOW QUALITY PROTEIN: choline/ethanolamine kinase-like [K14156; EC 2.7.1.32, 2.7.1.82]
SLC5A7 (113937744): solute carrier family 5 (high affinity choline transporter), member 7 [K14387]
SLC44A3 (113932264): solute carrier family 44 (choline transporter-like protein), member 3 [K15282]
SLC44A2 (113917776): solute carrier family 44 (choline transporter-like protein), member 2/4/5 [K15377]
SLC44A4 (113927726): solute carrier family 44 (choline transporter-like protein), member 2/4/5 [K15377]
SLC44A5 (113931443): solute carrier family 44 (choline transporter-like protein), member 2/4/5 [K15377]
PLA2G4D (113909202): cytosolic phospholipase A2 delta [K16342; EC 3.1.1.4]
PLA2G4F (113910110): LOW QUALITY PROTEIN: cytosolic phospholipase A2 zeta [K16342; EC 3.1.1.4]
PLA2G4E (113910160): cytosolic phospholipase A2 epsilon [K16342; EC 3.1.1.4]
PLA2G4A (113933605): cytosolic phospholipase A2 isoform X1 [K16342; EC 3.1.1.4]
PDGFB (113922743): platelet-derived growth factor subunit B isoform X1 [K17386]
GPCPD1 (113937202): glycerophosphocholine phosphodiesterase GPCPD1 isoform X1 [K18695; EC 3.1.4.2]
PRKCB (113932280): protein kinase C beta type isoform X1 [K19662; EC 2.7.11.13]
PRKCG (113935801): protein kinase C gamma type isoform X1 [K19663; EC 2.7.11.13]
